Lipoic acid metabolism - Abyssibius alkaniclasticus
KEGG pathway aalk00785
Organism: Abyssibius alkaniclasticus (Prokaryotes > Bacteria > Alphaproteobacteria > Abyssibius)
Derived from the reference map by orthology, which does not show that the pathway is active here.
Only part of this genome's gene assignments is listed here.
Class: Metabolism > Metabolism of cofactors and vitamins

Pyruvate oxidation, pyruvate => acetyl-CoA (module M00307, complete in this genome):
(1) Pyruvate + Thiamin diphosphate => 2-(alpha-Hydroxyethyl)thiamine diphosphate. Pyruvate + Thiamin diphosphate <=> 2-(alpha-Hydroxyethyl)thiamine diphosphate + CO2 (R00014, EC 1.2.4.1). Catalysed by pyruvate dehydrogenase E1 component subunit alpha: pdhA (LGT41_0014065); pyruvate dehydrogenase E1 component subunit beta: LGT41_0014070.
(2) 2-(alpha-Hydroxyethyl)thiamine diphosphate + Enzyme N6-(lipoyl)lysine <=> [Dihydrolipoyllysine-residue acetyltransferase] S-acetyldihydrolipoyllysine + Thiamin diphosphate (R03270, EC 1.2.4.1). Catalysed by pyruvate dehydrogenase E1 component subunit alpha: pdhA; pyruvate dehydrogenase E1 component subunit beta: LGT41_0014070.
(3) [Dihydrolipoyllysine-residue acetyltransferase] S-acetyldihydrolipoyllysine => Acetyl-CoA + Enzyme N6-(dihydrolipoyl)lysine. Acetyl-CoA + Enzyme N6-(dihydrolipoyl)lysine <=> CoA + [Dihydrolipoyllysine-residue acetyltransferase] S-acetyldihydrolipoyllysine (R02569, EC 2.3.1.12). Catalysed by pyruvate dehydrogenase E2 component (dihydrolipoyllysine-residue acetyltransferase): LGT41_0014075.
  Alternative to steps 1-3: Pyruvate => Acetyl-CoA. Pyruvate + CoA + NAD+ <=> Acetyl-CoA + CO2 + NADH + H+ (R00209, EC 1.2.1.104). Catalysed by pyruvate dehydrogenase E1 component subunit alpha: pdhA; pyruvate dehydrogenase E1 component subunit beta: LGT41_0014070; dihydrolipoyl dehydrogenase: lpdA (LGT41_0002570), lpdA (LGT41_0012750); pyruvate dehydrogenase E2 component (dihydrolipoyllysine-residue acetyltransferase): LGT41_0014075.
(4) Enzyme N6-(dihydrolipoyl)lysine <=> Enzyme N6-(lipoyl)lysine. Enzyme N6-(dihydrolipoyl)lysine + NAD+ <=> Enzyme N6-(lipoyl)lysine + NADH + H+ (R07618, EC 1.8.1.4). Catalysed by dihydrolipoyl dehydrogenase: lpdA.

Lipoic acid biosynthesis, plants and bacteria, octanoyl-ACP => dihydrolipoyl-E2/H (module M00881, complete in this genome):
(1) Octanoyl-[acp] => [Lipoyl-carrier protein E2]-N6-octanoyl-L-lysine. Octanoyl-[acp] + Lipoyl-carrier protein E2 <=> [Lipoyl-carrier protein E2]-N6-octanoyl-L-lysine + Acyl-carrier protein (R12427, EC 2.3.1.181). Catalysed by lipoyl(octanoyl) transferase: lipB (LGT41_0013360).
(2) [Lipoyl-carrier protein E2]-N6-octanoyl-L-lysine => Enzyme N6-(dihydrolipoyl)lysine. [Lipoyl-carrier protein E2]-N6-octanoyl-L-lysine + [Fe-S] cluster scaffold protein carrying a [4Fe-4S]2+ cluster + 2 S-Adenosyl-L-methionine + 2 Reduced [2Fe-2S] ferredoxin + 8 H+ <=> Enzyme N6-(dihydrolipoyl)lysine + [Fe-S] cluster scaffold protein + 2 Hydrogen sulfide + 4 Fe2+ + 2 L-Methionine + 2 5'-Deoxyadenosine + 2 Oxidized [2Fe-2S] ferredoxin (R12423, EC 2.8.1.8). Catalysed by lipoyl synthase: lipA (LGT41_0012735).
(3) From the substrate of step 1: Octanoyl-[acp] => [Glycine cleavage system H]-N6-octanoyl-L-lysine. Octanoyl-[acp] + Glycine cleavage system H <=> [Glycine cleavage system H]-N6-octanoyl-L-lysine + Acyl-carrier protein (R12428, EC 2.3.1.181). Catalysed by lipoyl(octanoyl) transferase: lipB.
(4) [Glycine cleavage system H]-N6-octanoyl-L-lysine => Dihydrolipoylprotein. [Glycine cleavage system H]-N6-octanoyl-L-lysine + [Fe-S] cluster scaffold protein carrying a [4Fe-4S]2+ cluster + 2 S-Adenosyl-L-methionine + 2 Reduced [2Fe-2S] ferredoxin + 8 H+ <=> Dihydrolipoylprotein + [Fe-S] cluster scaffold protein + 2 Hydrogen sulfide + 4 Fe2+ + 2 L-Methionine + 2 5'-Deoxyadenosine + 2 Oxidized [2Fe-2S] ferredoxin (R12424, EC 2.8.1.8). Catalysed by lipoyl synthase: lipA.

Glycine cleavage system (module M00621, complete in this genome):
(1) Glycine + Lipoylprotein <=> [Protein]-S8-aminomethyldihydrolipoyllysine + CO2 (R03425, EC 1.4.4.2). Catalysed by glycine cleavage system P protein (glycine dehydrogenase): gcvP (LGT41_0002910).
(2) [Protein]-S8-aminomethyldihydrolipoyllysine + Tetrahydrofolate <=> Dihydrolipoylprotein + 5,10-Methylenetetrahydrofolate + Ammonia (R04125, EC 2.1.2.10). Catalysed by glycine cleavage system T protein (aminomethyltransferase): gcvT (LGT41_0002920), LGT41_0008375.
(3) Dihydrolipoylprotein <=> Lipoylprotein. Dihydrolipoylprotein + NAD+ <=> Lipoylprotein + NADH + H+ (R03815, EC 1.8.1.4). Catalysed by dihydrolipoyl dehydrogenase: lpdA.
(4) From the substrate of step 2: Glycine + Tetrahydrofolate => Ammonia + 5,10-Methylenetetrahydrofolate. Glycine + Tetrahydrofolate + NAD+ <=> 5,10-Methylenetetrahydrofolate + Ammonia + CO2 + NADH + H+ (R01221, EC 1.4.1.27). Catalysed by glycine cleavage system P protein (glycine dehydrogenase): gcvP; dihydrolipoyl dehydrogenase: lpdA; glycine cleavage system T protein (aminomethyltransferase): gcvT, LGT41_0008375; glycine cleavage system H protein: gcvH (LGT41_0002915).

Further reactions:
  2-Oxoglutarate + Thiamin diphosphate => 3-Carboxy-1-hydroxypropyl-ThPP. 2-Oxoglutarate + Thiamin diphosphate <=> 3-Carboxy-1-hydroxypropyl-ThPP + CO2 (R00621, EC 1.2.4.2). Catalysed by 2-oxoglutarate dehydrogenase E1 component: LGT41_0002560.
  3-Carboxy-1-hydroxypropyl-ThPP + Enzyme N6-(lipoyl)lysine <=> [Dihydrolipoyllysine-residue succinyltransferase] S-succinyldihydrolipoyllysine + Thiamin diphosphate (R03316, EC 1.2.4.2). Catalysed by 2-oxoglutarate dehydrogenase E1 component: LGT41_0002560.
  [Dihydrolipoyllysine-residue succinyltransferase] S-glutaryldihydrolipoyllysine => Enzyme N6-(dihydrolipoyl)lysine + Glutaryl-CoA. Glutaryl-CoA + Enzyme N6-(dihydrolipoyl)lysine <=> CoA + [Dihydrolipoyllysine-residue succinyltransferase] S-glutaryldihydrolipoyllysine (R02571, EC 2.3.1.61). Catalysed by 2-oxoglutarate dehydrogenase E2 component (dihydrolipoamide succinyltransferase): odhB (LGT41_0002565).
  [Dihydrolipoyllysine-residue succinyltransferase] S-succinyldihydrolipoyllysine => Succinyl-CoA + Enzyme N6-(dihydrolipoyl)lysine. Succinyl-CoA + Enzyme N6-(dihydrolipoyl)lysine <=> CoA + [Dihydrolipoyllysine-residue succinyltransferase] S-succinyldihydrolipoyllysine (R02570, EC 2.3.1.61). Catalysed by 2-oxoglutarate dehydrogenase E2 component (dihydrolipoamide succinyltransferase): odhB.

Modules complete in this genome:
  Glycine cleavage system (M00621)
  Pyruvate oxidation, pyruvate => acetyl-CoA (M00307)
  Lipoic acid biosynthesis, plants and bacteria, octanoyl-ACP => dihydrolipoyl-E2/H (M00881)
